Arginine biosynthesis - Saxibacter everestensis
KEGG pathway sevr00220
Organism: Saxibacter everestensis (Prokaryotes > Bacteria > Actinomycetota > Saxibacter)
Derived from the reference map by orthology, which does not show that the pathway is active here.
Class: Metabolism > Amino acid metabolism

Ornithine biosynthesis, glutamate => ornithine (module M00028, complete in this genome)
Step 1: L-Glutamate => N-Acetyl-L-glutamate. Acetyl-CoA + L-Glutamate <=> CoA + N-Acetyl-L-glutamate (R00259, EC 2.3.1.1). Catalysed by amino-acid N-acetyltransferase: LWF01_12855; glutamate N-acetyltransferase / amino-acid N-acetyltransferase: argJ (LWF01_05175); N-acetylglutamate synthase: LWF01_10490.
Step 2: N-Acetyl-L-glutamate => N-Acetyl-L-glutamate 5-phosphate. ATP + N-Acetyl-L-glutamate <=> ADP + N-Acetyl-L-glutamate 5-phosphate (R02649, EC 2.7.2.8). Catalysed by acetylglutamate kinase: argB (LWF01_05180).
Step 3: N-Acetyl-L-glutamate 5-phosphate => N-Acetyl-L-glutamate 5-semialdehyde. N-Acetyl-L-glutamate 5-semialdehyde + Orthophosphate + NADP+ <=> N-Acetyl-L-glutamate 5-phosphate + NADPH + H+ (R03443, EC 1.2.1.38). Catalysed by N-acetyl-gamma-glutamyl-phosphate reductase: argC (LWF01_05170).
Step 4: N-Acetyl-L-glutamate 5-semialdehyde => N-Acetylornithine. N-Acetylornithine + 2-Oxoglutarate <=> N-Acetyl-L-glutamate 5-semialdehyde + L-Glutamate (R02283, EC 2.6.1.11). Catalysed by acetylornithine/N-succinyldiaminopimelate aminotransferase: LWF01_05185.
Step 5: N-Acetylornithine => L-Ornithine. N-Acetylornithine + H2O <=> Acetate + L-Ornithine (R00669, EC 3.5.1.16). Catalysed by acetylornithine deacetylase: LWF01_14555, LWF01_15200. Alternatively: N-Acetylornithine + L-Glutamate <=> L-Ornithine + N-Acetyl-L-glutamate (R02282, EC 2.3.1.35). Catalysed by glutamate N-acetyltransferase / amino-acid N-acetyltransferase: argJ.

Arginine biosynthesis, ornithine => arginine (module M00844, complete in this genome)
Step 1: Carbamoyl phosphate + L-Ornithine => L-Citrulline. Carbamoyl phosphate + L-Ornithine <=> Orthophosphate + L-Citrulline (R01398, EC 2.1.3.3). Catalysed by ornithine carbamoyltransferase: argF (LWF01_05190).
Step 2: L-Citrulline + L-Aspartate => N-(L-Arginino)succinate. ATP + L-Citrulline + L-Aspartate <=> AMP + Diphosphate + N-(L-Arginino)succinate (R01954, EC 6.3.4.5). Catalysed by argininosuccinate synthase: LWF01_05200.
Step 3: N-(L-Arginino)succinate => L-Arginine + Fumarate. N-(L-Arginino)succinate <=> Fumarate + L-Arginine (R01086, EC 4.3.2.1). Catalysed by argininosuccinate lyase: argH (LWF01_05205), argH (LWF01_09480).

Ornithine-ammonia cycle (module M00978, partly present)
Step 1: Ammonia => L-Glutamine. ATP + L-Glutamate + Ammonia <=> ADP + Orthophosphate + L-Glutamine (R00253, EC 6.3.1.2). Catalysed by glutamine synthetase: glnA (LWF01_06800), glnA (LWF01_06925), LWF01_13560.
Step 2: L-Glutamine => Carbamoyl phosphate. 2 ATP + L-Glutamine + HCO3- + H2O <=> 2 ADP + Orthophosphate + L-Glutamate + Carbamoyl phosphate (R00575, EC 6.3.5.5). Catalysed by carbamoyl-phosphate synthase large subunit: carB (LWF01_08640); carbamoyl-phosphate synthase small subunit: carA (LWF01_08645).
Step 3: Carbamoyl phosphate => L-Citrulline. Reaction R01398 (argF), as in step 1 of module M00844.
Step 4: L-Citrulline => N-(L-Arginino)succinate. Reaction R01954 (LWF01_05200), as in step 2 of module M00844.
Step 5: N-(L-Arginino)succinate => L-Arginine. Reaction R01086 (argH), as in step 3 of module M00844.
Step 6: L-Arginine => CO2 + Ammonia. Reaction R13308. No gene is listed for this step.

Further reactions
* N-Acetyl-L-citrulline => L-Citrulline. N-Acetyl-L-citrulline + H2O <=> Acetate + L-Citrulline (R09107, EC 3.5.1.16). Catalysed by acetylornithine deacetylase: LWF01_14555, LWF01_15200.
* L-Glutamate <=> Ammonia. L-Glutamate + NAD+ + H2O <=> 2-Oxoglutarate + Ammonia + NADH + H+ (R00243, EC 1.4.1.2). Catalysed by glutamate dehydrogenase: LWF01_11100.
* Ammonia <=> Carbamoyl phosphate. ATP + Ammonia + HCO3- <=> ADP + Carbamoyl phosphate + H2O (R00150, EC 2.7.2.2). Catalysed by carbamate kinase: LWF01_00870.
* L-Glutamate <=> Ammonia. L-Glutamate + NADP+ + H2O <=> 2-Oxoglutarate + Ammonia + NADPH + H+ (R00248, EC 1.4.1.4). Catalysed by glutamate dehydrogenase (NADP+): gdhA (LWF01_14810).
* L-Glutamine => Ammonia. L-Glutamine + H2O <=> L-Glutamate + Ammonia (R00256, EC 3.5.1.2, 6.3.5.5). Catalysed by carbamoyl-phosphate synthase large subunit: carB; carbamoyl-phosphate synthase small subunit: carA; phosphoribosylformylglycinamidine synthase subunit PurQ / glutaminase: purQ (LWF01_01235).

Modules complete in this genome
* Ornithine biosynthesis, glutamate => ornithine (M00028)
* Arginine biosynthesis, ornithine => arginine (M00844)
